# Fructose and mannose metabolism - Lodderomyces beijingensis
KEGG pathway lbg00051
Organism: Lodderomyces beijingensis (Eukaryotes > Fungi > Ascomycetes > Pichiomycetes)
The steps and any description are KEGG's general ones. This genome's genes are matched to them by orthology.
Class: Metabolism > Carbohydrate metabolism

GDP-Man biosynthesis, Man => GDP-Man (module M01015, complete in this genome):
1) D-Mannose => D-Mannose 6-phosphate. ATP + D-Mannose <=> ADP + D-Mannose 6-phosphate (R01326, EC 2.7.1.1). Catalysed by hexokinase: HXK1 (92206448), GLK1 (92206802), HXK2 (92206877).
2) D-Mannose 6-phosphate <=> D-Mannose 1-phosphate (R01818, EC 5.4.2.8). Catalysed by phosphomannomutase: PMM1 (92207993).
3) D-Mannose 1-phosphate => GDP-mannose. GTP + D-Mannose 1-phosphate <=> Diphosphate + GDP-mannose (R00885, EC 2.7.7.13). Catalysed by mannose-1-phosphate guanylyltransferase: SRB1 (92208445).

Further reactions:
D-Fructose 6-phosphate <=> D-Mannose 6-phosphate. D-Mannose 6-phosphate <=> D-Fructose 6-phosphate (R00772, EC 5.3.1.8). Catalysed by mannose-6-phosphate isomerase: PMI1 (92208797).
D-Fructose => D-Fructose 6-phosphate. ATP + D-Fructose <=> ADP + D-Fructose 6-phosphate (R00760, EC 2.7.1.1). Catalysed by hexokinase: HXK1, GLK1, HXK2.
D-Fructose 6-phosphate => D-Fructose 1,6-bisphosphate. ATP + D-Fructose 6-phosphate <=> ADP + D-Fructose 1,6-bisphosphate (R00756, EC 2.7.1.11). Catalysed by 6-phosphofructokinase 1: PFK1 (92210625), PFK2 (92211165).
D-Fructose 1,6-bisphosphate => D-Fructose 6-phosphate. D-Fructose 1,6-bisphosphate + H2O <=> D-Fructose 6-phosphate + Orthophosphate (R00762, EC 3.1.3.11). Catalysed by fructose-1,6-bisphosphatase I: FBP1 (92208437).
D-Fructose 1,6-bisphosphate <=> D-Glyceraldehyde 3-phosphate. D-Fructose 1,6-bisphosphate <=> Glycerone phosphate + D-Glyceraldehyde 3-phosphate (R01068, EC 4.1.2.13). Catalysed by fructose-bisphosphate aldolase, class II: FBA1 (92210192).
D-Glyceraldehyde 3-phosphate <=> Glycerone phosphate (R01015, EC 5.3.1.1). Catalysed by triosephosphate isomerase (TIM): TPI1 (92208452).
D-Fructose 6-phosphate => beta-D-Fructose 2,6-bisphosphate. ATP + D-Fructose 6-phosphate <=> ADP + beta-D-Fructose 2,6-bisphosphate (R13202, EC 2.7.1.105). Catalysed by 6-phosphofructo-2-kinase: LODBEIA_P03360 (92205532), PFK26 (92205775).
beta-D-Fructose 2,6-bisphosphate => D-Fructose 6-phosphate. beta-D-Fructose 2,6-bisphosphate + H2O <=> D-Fructose 6-phosphate + Orthophosphate (R00763, EC 3.1.3.46). Catalysed by 6-phosphofructo-2-kinase / fructose-2,6-biphosphatase 2: LODBEIA_P17970 (92206993); 6-phosphofructo-2-kinase / fructose-2,6-biphosphatase 4: LODBEIA_P27740 (92207970).
D-Fructose 1-phosphate <=> Glycerone phosphate + D-Glyceraldehyde (R02568, EC 4.1.2.13). Catalysed by fructose-bisphosphate aldolase, class II: FBA1.
D-Glyceraldehyde => D-Glyceraldehyde 3-phosphate. ATP + D-Glyceraldehyde <=> ADP + D-Glyceraldehyde 3-phosphate (R01059, EC 2.7.1.28). Catalysed by triose/dihydroxyacetone kinase / FAD-AMP lyase (cyclizing): DAK2 (92206529).
L-Sorbose => D-Sorbitol. D-Sorbitol + NADP+ <=> L-Sorbose + NADPH + H+ (R07346, EC 1.1.1.289). Catalysed by sorbose reductase: LODBEIA_P16840 (92206880), LODBEIA_P39520 (92209148), LODBEIA_P39530 (92209149).

Modules complete in this genome:
GDP-Man biosynthesis, Man => GDP-Man (M01015)
GDP-Man biosynthesis, Fru-6P => GDP-Man (M01000)
